# Phenylalanine, tyrosine and tryptophan biosynthesis - Veillonella nakazawae
KEGG pathway vnk00400
Organism: Veillonella nakazawae (Prokaryotes > Bacteria > other Bacillota > Veillonella)
Projected from a reference pathway through KEGG orthologs, so not all of it need apply to this organism.
Only part of this genome's gene assignments is listed here.
Class: Metabolism > Amino acid metabolism

Tryptophan biosynthesis, chorismate => tryptophan (module M00023, complete in this genome):
Step 1: Chorismate => Anthranilate. Chorismate + Ammonia <=> Anthranilate + Pyruvate + H2O (R00985, EC 4.1.3.27). Catalysed by anthranilate synthase component I: trpE (VEIT17_01560); anthranilate synthase component II: pabA (VEIT17_01570). Alternatively: Chorismate + L-Glutamine <=> Anthranilate + Pyruvate + L-Glutamate (R00986, EC 4.1.3.27). Catalysed by anthranilate synthase component I: trpE; anthranilate synthase component II: pabA.
Step 2: Anthranilate <=> N-(5-Phospho-D-ribosyl)anthranilate. N-(5-Phospho-D-ribosyl)anthranilate + Diphosphate <=> Anthranilate + 5-Phospho-alpha-D-ribose 1-diphosphate (R01073, EC 2.4.2.18). Catalysed by anthranilate phosphoribosyltransferase: trpD (VEIT17_01580).
Step 3: N-(5-Phospho-D-ribosyl)anthranilate <=> 1-(2-Carboxyphenylamino)-1-deoxy-D-ribulose 5-phosphate (R03509, EC 5.3.1.24). Catalysed by indole-3-glycerol phosphate synthase / phosphoribosylanthranilate isomerase: VEIT17_01590.
Step 4: 1-(2-Carboxyphenylamino)-1-deoxy-D-ribulose 5-phosphate <=> Indoleglycerol phosphate. 1-(2-Carboxyphenylamino)-1-deoxy-D-ribulose 5-phosphate <=> Indoleglycerol phosphate + CO2 + H2O (R03508, EC 4.1.1.48). Catalysed by indole-3-glycerol phosphate synthase / phosphoribosylanthranilate isomerase: VEIT17_01590.
Step 5: Indoleglycerol phosphate <=> L-Tryptophan. L-Serine + Indoleglycerol phosphate <=> L-Tryptophan + D-Glyceraldehyde 3-phosphate + H2O (R02722, EC 4.2.1.20). Catalysed by tryptophan synthase alpha chain: trpA (VEIT17_01610); tryptophan synthase beta chain: trpB (VEIT17_01600).

Phenylalanine biosynthesis, chorismate => phenylpyruvate => phenylalanine (module M00024, complete in this genome):
Step 1: Chorismate <=> Prephenate (R01715, EC 5.4.99.5). Catalysed by chorismate mutase: VEIT17_09310; chorismate mutase / prephenate dehydratase: pheA (VEIT17_16400).
Step 2: Prephenate => Phenylpyruvate. Prephenate <=> Phenylpyruvate + H2O + CO2 (R01373, EC 4.2.1.51). Catalysed by chorismate mutase / prephenate dehydratase: pheA.
Step 3: Phenylpyruvate <=> L-Phenylalanine. L-Phenylalanine + 2-Oxoglutarate <=> Phenylpyruvate + L-Glutamate (R00694, EC 2.6.1.1, 2.6.1.57). Catalysed by aspartate aminotransferase: VEIT17_00670; aromatic-amino-acid transaminase: VEIT17_07280.

Tyrosine biosynthesis, chorismate => HPP => tyrosine (module M00025, complete in this genome):
Step 1: Chorismate <=> Prephenate. Reaction R01715 (VEIT17_09310, pheA), as in step 1 of module M00024.
Step 2: Prephenate <=> 3-(4-Hydroxyphenyl)pyruvate. Prephenate + NAD+ <=> 3-(4-Hydroxyphenyl)pyruvate + CO2 + NADH + H+ (R01728, EC 1.3.1.12). Catalysed by prephenate dehydrogenase: VEIT17_14270.
Step 3: 3-(4-Hydroxyphenyl)pyruvate <=> L-Tyrosine. L-Tyrosine + 2-Oxoglutarate <=> 3-(4-Hydroxyphenyl)pyruvate + L-Glutamate (R00734, EC 2.6.1.1, 2.6.1.57). Catalysed by aspartate aminotransferase: VEIT17_00670; aromatic-amino-acid transaminase: VEIT17_07280.

Shikimate pathway, phosphoenolpyruvate + erythrose-4P => chorismate (module M00022, partly present):
Step 1: Phosphoenolpyruvate + D-Erythrose 4-phosphate => 2-Dehydro-3-deoxy-D-arabino-heptonate 7-phosphate. Phosphoenolpyruvate + D-Erythrose 4-phosphate + H2O <=> 2-Dehydro-3-deoxy-D-arabino-heptonate 7-phosphate + Orthophosphate (R01826, EC 2.5.1.54). Catalysed by 3-deoxy-7-phosphoheptulonate synthase: VEIT17_16360.
Step 2: 2-Dehydro-3-deoxy-D-arabino-heptonate 7-phosphate => 3-Dehydroquinate. 2-Dehydro-3-deoxy-D-arabino-heptonate 7-phosphate <=> 3-Dehydroquinate + Orthophosphate (R03083, EC 4.2.3.4). Catalysed by 3-dehydroquinate synthase: aroB (VEIT17_16370).
Step 3: 3-Dehydroquinate <=> 3-Dehydroshikimate. 3-Dehydroquinate <=> 3-Dehydroshikimate + H2O (R03084, EC 4.2.1.10). Catalysed by 3-dehydroquinate dehydratase I: aroD (VEIT17_16440).
Step 4: 3-Dehydroshikimate <=> Shikimate. Reaction R02413.
Step 5: Shikimate => Shikimate 3-phosphate. ATP + Shikimate <=> ADP + Shikimate 3-phosphate (R02412, EC 2.7.1.71). Catalysed by shikimate kinase: VEIT17_07600, VEIT17_10370.
Step 6: Shikimate 3-phosphate <=> 5-O-(1-Carboxyvinyl)-3-phosphoshikimate. Phosphoenolpyruvate + Shikimate 3-phosphate <=> Orthophosphate + 5-O-(1-Carboxyvinyl)-3-phosphoshikimate (R03460, EC 2.5.1.19). Catalysed by 3-phosphoshikimate 1-carboxyvinyltransferase: aroA (VEIT17_16380).
Step 7: 5-O-(1-Carboxyvinyl)-3-phosphoshikimate => Chorismate. 5-O-(1-Carboxyvinyl)-3-phosphoshikimate <=> Chorismate + Orthophosphate (R01714, EC 4.2.3.5). Catalysed by chorismate synthase: aroC (VEIT17_16390).

Further reactions:
* Prephenate => L-Arogenate. Oxaloacetate + L-Arogenate <=> L-Aspartate + Prephenate (R01731, EC 2.6.1.57). Catalysed by aromatic-amino-acid transaminase: VEIT17_07280.
* L-Arogenate => L-Phenylalanine. L-Arogenate <=> L-Phenylalanine + H2O + CO2 (R00691, EC 4.2.1.51). Catalysed by chorismate mutase / prephenate dehydratase: pheA.
* Indoleglycerol phosphate <=> Indole. Indoleglycerol phosphate <=> Indole + D-Glyceraldehyde 3-phosphate (R02340, EC 4.2.1.20). Catalysed by tryptophan synthase alpha chain: trpA; tryptophan synthase beta chain: trpB.
* Indole => L-Tryptophan. L-Serine + Indole <=> L-Tryptophan + H2O (R00674, EC 4.2.1.20). Catalysed by tryptophan synthase alpha chain: trpA; tryptophan synthase beta chain: trpB.

Modules complete in this genome:
* Tryptophan biosynthesis, chorismate => tryptophan (M00023)
* Phenylalanine biosynthesis, chorismate => phenylpyruvate => phenylalanine (M00024)
* Tyrosine biosynthesis, chorismate => HPP => tyrosine (M00025)
